Valine, leucine, and isoleucine metabolism in Novosphingobium malaysiense MUSC 273
Subsystem of EMBL GEMs Novosphingobium malaysiense MUSC 273, a genome-scale metabolic model of Novosphingobium malaysiense MUSC 273. It holds 20 reactions and 18 genes.
The model file names no subsystems; reactions are grouped by the subsystem or pathway that their identifiers have in BiGG, VMH, KEGG or MetaCyc, so a group may be only a fragment of its pathway.

1. 3-hydroxyisobutyryl-CoA hydrolase, EC 3.1.2.4
   H2O + (S)-3-Hydroxyisobutyryl-CoA → CoA + H+ + 3-Hydroxy-2-methylpropanoate  (cytosol)

2. 3-hydroxyisobutyrate dehydrogenase, EC 1.1.1.35
   NAD+ + 3-Hydroxy-2-methylpropanoate → H+ + NADH + (S)-Methylmalonate semialdehyde  (cytosol)
   Genes: WP_039284743.1 or WP_039286708.1

3. Acetolactate synthase, EC 2.2.1.6
   H+ + 2 Pyruvate → (S)-2-Acetolactate + CO2  (cytosol)
   Genes: WP_039278109.1 or (WP_039283022.1 and WP_039285100.1)

4. Ketol-acid reductoisomerase (2,3-dihydroxy-3-methylbutanoate), EC 1.1.1.86
   (R)-2,3-Dihydroxy-3-methylbutanoate + NADP+ ⇌ (S)-2-Acetolactate + H+ + NADPH  (cytosol)
   Genes: WP_039283020.1

5. Acyl CoA dehydrogenase  isobutyryl CoA, EC 1.3.99.2
   O2 + 2 Isobutyryl-CoA → 2 H2O + 2 2-Methylprop-2-enoyl-CoA  (cytosol)
   Genes: WP_039289806.1 or WP_052223582.1

6. Dihydroxy-acid dehydratase (2,3-dihydroxy-3-methylbutanoate), EC 4.2.1.9
   (R)-2,3-Dihydroxy-3-methylbutanoate → 3-Methyl-2-oxobutanoate + H2O  (cytosol)
   Genes: WP_039284441.1 or WP_039285714.1

7. 2-isopropylmalate synthase, EC 2.3.3.13
   3-Methyl-2-oxobutanoate + Acetyl-CoA + H2O → 3-Carboxy-3-hydroxy-4-methylpentanoate + CoA + H+  (cytosol)
   Genes: WP_039283011.1

8. 2-isopropylmalate hydratase, EC 4.2.1.33
   2-Isopropylmaleate + H2O ⇌ 3-Carboxy-3-hydroxy-4-methylpentanoate  (cytosol)
   Genes: WP_039281248.1 or (WP_039281245.1 and WP_039281248.1)

9. Valine dehydrogenase, EC 1.4.1.23, 1.4.1.9
   H2O + NAD+ + L-Valine ⇌ 3-Methyl-2-oxobutanoate + H+ + NADH + Ammonium  (cytosol)
   Genes: WP_039279186.1

10. Valine transaminase, EC 2.6.1.6
   2-Oxoglutarate + L-Valine ⇌ 3-Methyl-2-oxobutanoate + L-Glutamate  (cytosol)
   Genes: WP_039284876.1

11. Isoleucine transaminase, EC 2.6.1.42
   2-Oxoglutarate + L-Isoleucine ⇌ (S)-3-Methyl-2-oxopentanoate + L-Glutamate  (cytosol)
   Genes: WP_039284876.1

12. Leucine transaminase, EC 2.6.1.67
   2-Oxoglutarate + L-Leucine ⇌ 4-Methyl-2-oxopentanoate + L-Glutamate  (cytosol)
   Genes: WP_039284876.1

13. L leucine dehydrogenase, EC 1.4.1.9
   H2O + L-Leucine + NAD+ ⇌ 4-Methyl-2-oxopentanoate + H+ + NADH + Ammonium  (cytosol)
   Genes: WP_039279186.1

14. 3-isopropylmalate dehydrogenase, EC 1.1.1.85
   3-Carboxy-2-hydroxy-4-methylpentanoate + NAD+ → 3-Carboxy-4-methyl-2-oxopentanoate + H+ + NADH  (cytosol)
   Genes: WP_039285411.1

15. 2-Oxo-4-methyl-3-carboxypentanoate decarboxylation, EC 1.1.1.85
   3-Carboxy-4-methyl-2-oxopentanoate + H+ → 4-Methyl-2-oxopentanoate + CO2  (cytosol)
   Genes: none (spontaneous)

16. 3-isopropylmalate dehydratase, EC 4.2.1.33
   3-Carboxy-2-hydroxy-4-methylpentanoate ⇌ 2-Isopropylmaleate + H2O  (cytosol)
   Genes: WP_039281248.1 or (WP_039281245.1 and WP_039281248.1)

17. L-threonine deaminase, EC 4.3.1.19
   L-Threonine → 2-Oxobutanoate + Ammonium  (cytosol)
   Genes: WP_039284419.1 or WP_039287970.1

18. 2-aceto-2-hydroxybutanoate synthase, EC 2.2.1.6
   2-Oxobutanoate + H+ + Pyruvate → (S)-2-Aceto-2-hydroxybutanoate + CO2  (cytosol)
   Genes: WP_039283022.1 and WP_039285100.1

19. Ketol-acid reductoisomerase (2-Acetolactate), EC 1.1.1.86
   (S)-2-Aceto-2-hydroxybutanoate + H+ + NADPH ⇌ (R)-2,3-Dihydroxy-3-methylpentanoate + NADP+  (cytosol)
   Genes: WP_039283020.1

20. Dihydroxy-acid dehydratase (2,3-dihydroxy-3-methylpentanoate), EC 4.2.1.9
   (R)-2,3-Dihydroxy-3-methylpentanoate → (S)-3-Methyl-2-oxopentanoate + H2O  (cytosol)
   Genes: WP_039284441.1 or WP_039285714.1

Genes: WP_039283022.1, WP_039285100.1, WP_039278109.1, WP_039289806.1, WP_052223582.1, WP_039284441.1, WP_039285714.1, WP_039284743.1, WP_039286708.1, WP_039284876.1, WP_039285411.1, WP_039281248.1, WP_039281245.1, WP_039283011.1, WP_039283020.1, WP_039279186.1, WP_039284419.1, WP_039287970.1